MapMan bin: RNA processing > pre-RNA splicing > spliceosome assembly and disassembly > RNA helicase activities > RNA helicase (Brr2)
Species: Manihot esculenta
Database: MapMan bin assignment (MapMan store resource 540)
Identifier: 16.1.5.1.3
Parent bin: RNA processing > pre-RNA splicing > spliceosome assembly and disassembly > RNA helicase activities

Genes assigned to this bin (3):
- LOC110605949 (DExH-box ATP-dependent RNA helicase DExH12)
- LOC110617908 (DExH-box ATP-dependent RNA helicase DExH14)
- manes.18g000900
